MapMan bin: Protein homeostasis > ubiquitin-proteasome system > ubiquitin-fold protein conjugation > Cullin-based ubiquitylation complexes > SKP1-CUL1-FBX (SCF) E3 ubiquitin ligase complexes > F-BOX substrate adaptor activities > substrate adaptor (EDL)
Species: Elaeis guineensis
Database: MapMan bin assignment (PLAZA 5.0)
Identifier: 19.2.2.8.1.4.2
Parent bin: Protein homeostasis > ubiquitin-proteasome system > ubiquitin-fold protein conjugation > Cullin-based ubiquitylation complexes > SKP1-CUL1-FBX (SCF) E3 ubiquitin ligase complexes > F-BOX substrate adaptor activities

Genes assigned to this bin (5):
- p5.00_sc00215_p0017
- p5.00_sc00108_p0008
- p5.00_sc00235_p0006
- p5.00_sc00227_p0029
- p5.00_sc00118_p0036
